Glycine biosynthesis in Candidatus Chromulinivorax destructor

Class: Amino-acid biosynthesis. Proteins placed by automatic annotation (unreviewed entries).

Sub-pathway: glycine from L-serine
Step 1 of 1: glycine hydroxymethyltransferase (EC 2.1.2.1). Genes: glyA (C0J27_03190, A0A345ZBR8)
  (6R)-5,10-methylene-5,6,7,8-tetrahydrofolate + glycine + H2O = (6S)-5,6,7,8-tetrahydrofolate + L-serine [RHEA:15481]
